CMP-3-deoxy-D-manno-octulosonate biosynthesis in Flavobacterium commune

Class: Nucleotide-sugar biosynthesis. Proteins placed by automatic annotation (unreviewed entries).

Sub-pathway: CMP-3-deoxy-D-manno-octulosonate from 3-deoxy-D-manno-octulosonate and CTP
Step 1 of 1: 3-deoxy-manno-octulosonate cytidylyltransferase (EC 2.7.7.38). Genes: kdsB (BIW12_14195, A0A1D9PD11)
  3-deoxy-alpha-D-manno-oct-2-ulosonate + CTP = CMP-3-deoxy-beta-D-manno-octulosonate + diphosphate [RHEA:23448]
